Organism: Xanthomonas campestris pv. campestris str. B100. Proteins placed by automatic annotation (unreviewed entries).

Sub-pathway: 2,5-dioxopentanoate from D-glucarate
Step 1 of 2: glucarate dehydratase (EC 4.2.1.40). Genes: gudD (XCCB100_0943, B0RPA6)
  D-glucarate = 5-dehydro-4-deoxy-D-glucarate + H2O [RHEA:14573]

Pathway: D-glucarate degradation (carbohydrate acid metabolism) in Xanthomonas campestris pv. campestris str. B100.
